Aromatic Compounds Degradation, B Ketoadipate pathway in Streptoalloteichus hindustanus DSM 44523
Subsystem of EMBL GEMs Streptoalloteichus hindustanus DSM 44523, a genome-scale metabolic model of Streptoalloteichus hindustanus DSM 44523. It holds 6 reactions and 7 genes.
The model file names no subsystems; reactions are grouped by the subsystem or pathway that their identifiers have in BiGG, VMH, KEGG or MetaCyc, so a group may be only a fragment of its pathway.

reaction | equation | compartment | EC | gene rule | PMID
4 hydroxybenzoate NADPHoxygen oxidoreductase  3 hydroxylating | 4-Hydroxybenzoate + H+ + Nicotinamide adenine dinucleotide phosphate - reduced + O2 → H2O + Nicotinamide adenine dinucleotide phosphate + 3,4-Dihydroxybenzoate | cytosol | 1.14.13.33 | WP_073483688.1 | -
Protocatechuate 3 4 dioxygenase | O2 + 3,4-Dihydroxybenzoate → 2 H+ + Cis,cis-Butadiene-1,2,4-tricarboxylate | cytosol | 1.13.11.3 | WP_073483694.1 and WP_083959733.1 | -
MUCCY kt | H+ + Cis,cis-Butadiene-1,2,4-tricarboxylate → 4-Carboxymuconolactone | cytosol | 5.5.1.2 | WP_083959714.1 | -
4CMLCL kt | H+ + 4-Carboxymuconolactone → CO2 + 5-Oxo-4,5-dihydrofuran-2-acetate | cytosol | 4.1.1.44 | WP_073490034.1 | -
3-oxoadipate enol-lactone hydrolase | H2O + 5-Oxo-4,5-dihydrofuran-2-acetate → H+ + 3-Oxoadipate | cytosol | 3.1.1.24 | WP_073483690.1 or WP_073485241.1 | -
3-oxoadipate CoA-transferase | Succinyl-CoA + 3-Oxoadipate → 3-Oxoadipyl-CoA + Succinate | cytosol | 2.8.3.6 | - | -

Genes: WP_073490034.1, WP_073483688.1, WP_083959714.1, WP_073483690.1, WP_073485241.1, WP_073483694.1, WP_083959733.1